Pathway: DNA replication - Zobellia galactanivorans
KEGG pathway zga03030
Organism: Zobellia galactanivorans (Prokaryotes > Bacteria > Bacteroidota > Zobellia)
The steps and any description are KEGG's general ones. This genome's genes are matched to them by orthology.
Class: Genetic Information Processing > Replication and repair

[Genes]
  ZOBELLIA_2604: Nuclease [K02342; EC 2.7.7.7]
  dnaQ (ZOBELLIA_3835): DNA polymerase III, epsilon subunit [K02342; EC 2.7.7.7]
  ZOBELLIA_4754: Nuclease [K02342; EC 2.7.7.7]
  ZOBELLIA_599: Exonuclease [K02342; EC 2.7.7.7]
  dnaE1 (ZOBELLIA_2178): DNA polymerase III, alpha subunit [K02337; EC 2.7.7.7]
  dnaX (ZOBELLIA_489): DNA polymerase III, gamma/tau chain [K02343; EC 2.7.7.7]
  holB (ZOBELLIA_1723): DNA polymerase III, delta prime chain [K02341; EC 2.7.7.7]
  ZOBELLIA_4495: Conserved hypothetical protein [K02340; EC 2.7.7.7]
  dnaN (ZOBELLIA_3829): DNA polymerase III, beta chain [K02338; EC 2.7.7.7]
  dnaB (ZOBELLIA_3024): Replicative DNA helicase [K02314; EC 5.6.2.3]
  dnaG (ZOBELLIA_813): DNA primase [K02316; EC 2.7.7.101]
  ssb1 (ZOBELLIA_1371): Single-stranded DNA-binding protein [K03111]
  ssb2 (ZOBELLIA_2048): Single-stranded DNA-binding protein [K03111]
  rnhA (ZOBELLIA_1588): Ribonuclease H [K03469; EC 3.1.26.4]
  rnhB (ZOBELLIA_931): Ribonuclease HII [K03470; EC 3.1.26.4]
  polA (ZOBELLIA_2349): DNA polymerase I (POL I) [K02335; EC 2.7.7.7]
  ligA (ZOBELLIA_4776): DNA ligase [K01972; EC 6.5.1.2]
